Organism: Lupinus albus
Source: MapMan bin assignment (PLAZA 5.0)

Genes assigned to this bin (1):
- Lalb_Chr08g0239621

MapMan bin: RNA biosynthesis > organelle machinery > RNA polymerase activities > plastid-encoded RNA polymerase (PEP) complex > regulatory co-factor components > component TAC15
Identifier: 15.6.1.2.3.5
Parent bin: RNA biosynthesis > organelle machinery > RNA polymerase activities > plastid-encoded RNA polymerase (PEP) complex > regulatory co-factor components
